Riboflavin biosynthesis in Companilactobacillus farciminis

Class: Cofactor biosynthesis. Proteins placed by automatic annotation (unreviewed entries).

Sub-pathway: 2-hydroxy-3-oxobutyl phosphate from D-ribulose 5-phosphate
Step 1 of 1: 3,4-dihydroxy-2-butanone-4-phosphate synthase (EC 4.1.99.12); GTP cyclohydrolase II (EC 3.5.4.25). Genes: ribA (C5L30_001013, A0A4R5NFU2)
  D-ribulose 5-phosphate = (2S)-2-hydroxy-3-oxobutyl phosphate + formate + H(+) [RHEA:18457]
  GTP + 4 H2O = 2,5-diamino-6-hydroxy-4-(5-phosphoribosylamino)-pyrimidine + formate + 2 phosphate + 3 H(+) [RHEA:23704]

Sub-pathway: 5-amino-6-(D-ribitylamino)uracil from GTP
Step 2 of 4: diaminohydroxyphosphoribosylaminopyrimidine deaminase (EC 3.5.4.26); 5-amino-6-(5-phosphoribosylamino)uracil reductase (EC 1.1.1.193). Genes: C5L30_001011 (A0A4R5NEN8)
  2,5-diamino-6-hydroxy-4-(5-phosphoribosylamino)-pyrimidine + H2O + H(+) = 5-amino-6-(5-phospho-D-ribosylamino)uracil + NH4(+) [RHEA:21868]
  5-amino-6-(5-phospho-D-ribitylamino)uracil + NADP(+) = 5-amino-6-(5-phospho-D-ribosylamino)uracil + NADPH + H(+) [RHEA:17845]

Sub-pathway: riboflavin from 2-hydroxy-3-oxobutyl phosphate and 5-amino-6-(D-ribitylamino)uracil
Step 1 of 2: 6,7-dimethyl-8-ribityllumazine synthase (EC 2.5.1.78). Genes: ribH (C5L30_001014, A0A4R5NEQ7)
  (2S)-2-hydroxy-3-oxobutyl phosphate + 5-amino-6-(D-ribitylamino)uracil = 6,7-dimethyl-8-(1-D-ribityl)lumazine + phosphate + 2 H2O + H(+) [RHEA:26152]
